Target: Fam220a
Organism: Mus musculus (translated from human by orthology)
Evidence: text mining, prediction, high-throughput screens or automatic expansion of pathway diagrams; not curated as such by hand
Identifier: Q3ZN08
Protein name: Protein FAM220A

Text-mined or predicted regulation:
Transcription factors without a cited paper, each regulates transcription of Fam220a: Bmal1 [ReMap, DoRothEA confidence D]; Cebpa, E2f1, E2f4, Esr1, Fos, Foxa1, Gata3, Hnf4a, Mitf, Tfap2c, Tp53 [PAZAR, DoRothEA confidence D]; Ctcf [ARACNe-GTEx, ENCODE-proximal, JASPAR, PAZAR, DoRothEA confidence B]; Nrf1, Rad21 [ENCODE-proximal]